A KEGG organism pathway
Organism: Halomonas huangheensis (Prokaryotes > Bacteria > other Gammaproteobacteria > Halomonas)
The steps and any description are KEGG's general ones. This genome's genes are matched to them by orthology.

[Reaction sequence 1]
1) Catechol => cis,cis-Muconate. Catechol + Oxygen <=> cis,cis-Muconate (R00817, EC 1.13.11.1). Catalysed by catechol 1,2-dioxygenase: AR456_17700.
2) cis,cis-Muconate <=> (S)-5-Oxo-2,5-dihydrofuran-2-acetate (R06989, EC 5.5.1.1). Catalysed by muconate cycloisomerase: AR456_17710.
3) (S)-5-Oxo-2,5-dihydrofuran-2-acetate <=> 2-Oxo-2,3-dihydrofuran-5-acetate (R06990, EC 5.3.3.4). Catalysed by muconolactone D-isomerase: AR456_17705.
4) 2-Oxo-2,3-dihydrofuran-5-acetate => 3-Oxoadipate. 2-Oxo-2,3-dihydrofuran-5-acetate + H2O <=> 3-Oxoadipate (R02991, EC 3.1.1.24). Catalysed by 3-oxoadipate enol-lactonase / 4-carboxymuconolactone decarboxylase: AR456_17745.

[Further reactions]
3-Oxoadipyl-CoA => Succinyl-CoA + Acetyl-CoA. Succinyl-CoA + Acetyl-CoA <=> CoA + 3-Oxoadipyl-CoA (R00829, EC 2.3.1.16, 2.3.1.174). Catalysed by acetyl-CoA acyltransferase: fadA (AR456_05675); 3-oxoadipyl-CoA thiolase: AR456_17750.
3,4-Dihydroxybenzoate => 3-Carboxy-cis,cis-muconate. 3,4-Dihydroxybenzoate + Oxygen <=> 3-Carboxy-cis,cis-muconate (R01631, EC 1.13.11.3). Catalysed by protocatechuate 3,4-dioxygenase, alpha subunit: AR456_17725; protocatechuate 3,4-dioxygenase, beta subunit: AR456_17730.
3-Carboxy-cis,cis-muconate => 2-Carboxy-2,5-dihydro-5-oxofuran-2-acetate. 2-Carboxy-2,5-dihydro-5-oxofuran-2-acetate <=> 3-Carboxy-cis,cis-muconate (R03307, EC 5.5.1.2). Catalysed by 3-carboxy-cis,cis-muconate cycloisomerase: AR456_17765.
2-Carboxy-2,5-dihydro-5-oxofuran-2-acetate <=> 2-Oxo-2,3-dihydrofuran-5-acetate. 2-Carboxy-2,5-dihydro-5-oxofuran-2-acetate <=> 2-Oxo-2,3-dihydrofuran-5-acetate + CO2 (R03470, EC 4.1.1.44). Catalysed by 4-carboxymuconolactone decarboxylase: AR456_12765; 3-oxoadipate enol-lactonase / 4-carboxymuconolactone decarboxylase: AR456_17745.
Parapyruvate => Pyruvate. Parapyruvate <=> 2 Pyruvate (R00008, EC 4.1.3.17). Catalysed by 4-hydroxy-4-methyl-2-oxoglutarate aldolase: AR456_20075.
4-Hydroxybenzoate <=> 3,4-Dihydroxybenzoate. 4-Hydroxybenzoate + Oxygen + NADPH + H+ <=> 3,4-Dihydroxybenzoate + NADP+ + H2O (R01298, EC 1.14.13.2). Catalysed by p-hydroxybenzoate 3-monooxygenase: AR456_17315.
3-Hydroxypimeloyl-CoA => 3-Oxopimeloyl-CoA. 3-Hydroxypimeloyl-CoA + NAD+ <=> 3-Oxopimeloyl-CoA + NADH + H+ (R05305, EC 1.1.1.35). Catalysed by 3-hydroxyacyl-CoA dehydrogenase / enoyl-CoA hydratase / 3-hydroxybutyryl-CoA epimerase / enoyl-CoA isomerase: fadB (AR456_05670).
3-Oxopimeloyl-CoA => Glutaryl-CoA. 3-Oxopimeloyl-CoA + CoA <=> Glutaryl-CoA + Acetyl-CoA (R05586, EC 2.3.1.16). Catalysed by acetyl-CoA acyltransferase: fadA.
Glutaryl-CoA => Crotonoyl-CoA. Glutaryl-CoA + Electron-transferring flavoprotein <=> Crotonoyl-CoA + Reduced electron-transferring flavoprotein + CO2 (R02488, EC 1.3.8.6). Catalysed by glutaryl-CoA dehydrogenase: AR456_11120.
Crotonoyl-CoA => (S)-3-Hydroxybutanoyl-CoA. (S)-3-Hydroxybutanoyl-CoA <=> Crotonoyl-CoA + H2O (R03026, EC 4.2.1.17). Catalysed by 3-hydroxyacyl-CoA dehydrogenase / enoyl-CoA hydratase / 3-hydroxybutyryl-CoA epimerase / enoyl-CoA isomerase: fadB.
Acetoacetyl-CoA => Acetyl-CoA. 2 Acetyl-CoA <=> CoA + Acetoacetyl-CoA (R00238, EC 2.3.1.16, 2.3.1.9). Catalysed by acetyl-CoA C-acetyltransferase: AR456_00370, AR456_07215, AR456_01340; acetyl-CoA acyltransferase: fadA.
Glutaconyl-1-CoA => Crotonoyl-CoA. Glutaconyl-1-CoA <=> Crotonoyl-CoA + CO2 (R03028, EC 1.3.8.6, 7.2.4.5). Catalysed by carboxybiotin decarboxylase: AR456_03280.
4-Carboxy-4-hydroxy-2-oxoadipate <=> Oxaloacetate + Pyruvate (R00350, EC 4.1.3.17). Catalysed by 4-hydroxy-4-methyl-2-oxoglutarate aldolase: AR456_20075.
Benzoate => (1R,6S)-1,6-Dihydroxycyclohexa-2,4-diene-1-carboxylate. Benzoate + NADH + H+ + Oxygen <=> (1R,6S)-1,6-Dihydroxycyclohexa-2,4-diene-1-carboxylate + NAD+ (R05621, EC 1.14.12.10). Catalysed by benzoate/toluate 1,2-dioxygenase subunit alpha: AR456_17695; benzoate/toluate 1,2-dioxygenase subunit beta: AR456_17690; benzoate/toluate 1,2-dioxygenase reductase component: AR456_17685.
(1R,6S)-1,6-Dihydroxycyclohexa-2,4-diene-1-carboxylate => Catechol. (1R,6S)-1,6-Dihydroxycyclohexa-2,4-diene-1-carboxylate + NAD+ <=> Catechol + NADH + CO2 + H+ (R00813, EC 1.3.1.25). Catalysed by dihydroxycyclohexadiene carboxylate dehydrogenase: benD (AR456_17680).
Benzoate => (1R,6S)-1,6-Dihydroxycyclohexa-2,4-diene-1-carboxylate. Benzoate + NADPH + H+ + Oxygen <=> (1R,6S)-1,6-Dihydroxycyclohexa-2,4-diene-1-carboxylate + NADP+ (R05622, EC 1.14.12.10). Catalysed by benzoate/toluate 1,2-dioxygenase subunit alpha: AR456_17695; benzoate/toluate 1,2-dioxygenase subunit beta: AR456_17690; benzoate/toluate 1,2-dioxygenase reductase component: AR456_17685.

The pathway described above: Benzoate degradation - Halomonas huangheensis
KEGG pathway hhu00362
Class: Metabolism > Xenobiotics biodegradation and metabolism

[Modules complete in this genome]
Benzoate degradation, benzoate => catechol / methylbenzoate => methylcatechol (M00551)
Catechol ortho-cleavage, catechol => 3-oxoadipate (M00568)
